Serotonin Neurotransmitter Release Cycle

Organism: Mus musculus
Source: Reactome R-MMU-181429; GO: neurotransmitter transport (GO:0006836)

Inferred computationally, by protein orthology, from the curated human pathway; names of forms and residue numbers follow that pathway's proteins.

Parent pathway: Neurotransmitter release cycle

Steps in order:

Step 1: loading of Serotonin in synaptic vesicles
Inputs: 5HT [cytosol]
Outputs: 5HT [clathrin-sculpted monoamine transport vesicle lumen]
Catalysed by: Slc18a2 [clathrin-sculpted monoamine transport vesicle membrane], monoamine transmembrane transporter activity
Where:
  5HT = serotonin(1+)
References, PMID: 2892215, 23363473, 7823026
Follows, from another pathway: Decarboxylation of 5-hydroxytryptophan forms serotonin (in Serotonin and melatonin biosynthesis)
Followed by: step 2

Step 2: Serotonin loaded synaptic vesicle docking and priming
Inputs: RIMS1:UNC13B:BZRAP1:Alpha-liprin [plasma membrane] + STX1A [plasma membrane] + SNAP25 {S-palmitoyl-L-cysteine at 85, S-palmitoyl-L-cysteine at 88, S-palmitoyl-L-cysteine at 90, S-palmitoyl-L-cysteine at 92} [plasma membrane] + Synapsin [clathrin-sculpted monoamine transport vesicle membrane] + STXBP1-1 [cytosol] + Serotonin loaded synaptic vesicle [clathrin-sculpted monoamine transport vesicle membrane] + CPLX1 [cytosol]
Outputs: Docked serotonin loaded synaptic vesicle [plasma membrane]
Catalysed by: Serotonin loaded synaptic vesicle [clathrin-sculpted monoamine transport vesicle membrane], SNARE binding
Where:
  RIMS1:UNC13B:BZRAP1:Alpha-liprin = complex of RIMS1, Tspoap1, Alpha-liprins, UNC13B
  Alpha-liprins = any of PPFIA1, PPFIA2, PPFIA3, PPFIA4
  Synapsin = any of SYN1, SYN2, SYN3
  Serotonin loaded synaptic vesicle = complex of RAB3A, 5HT, SYT1, VAMP2, Slc18a2
  Docked serotonin loaded synaptic vesicle = complex of STX1A, RIMS1:UNC13B:BZRAP1:Alpha-liprin, SNAP25 {S-palmitoyl-L-cysteine at 85, S-palmitoyl-L-cysteine at 88, S-palmitoyl-L-cysteine at 90, S-palmitoyl-L-cysteine at 92}, Synapsin, STXBP1-1, Serotonin loaded synaptic vesicle, CPLX1
References, PMID: 15935055, 17989281, 9701566
Followed by: step 3

Step 3: Release of docked serotonin loaded synaptic vesicle
Inputs: Docked serotonin loaded synaptic vesicle [plasma membrane]
Outputs: RIMS1:UNC13B:BZRAP1:Alpha-liprin [plasma membrane] + RAB3A [plasma membrane] + Synapsin [clathrin-sculpted monoamine transport vesicle membrane] + SYT1 [plasma membrane] + SNARE complex [plasma membrane] + 5HT [extracellular region] + STXBP1-1 [cytosol] + Slc18a2 [plasma membrane] + CPLX1 [cytosol]
Catalysed by: Docked serotonin loaded synaptic vesicle [plasma membrane], SNARE binding
Where:
  SNARE complex = complex of STX1A, SNAP25 {S-palmitoyl-L-cysteine at 85, S-palmitoyl-L-cysteine at 88, S-palmitoyl-L-cysteine at 90, S-palmitoyl-L-cysteine at 92}, VAMP2
References, PMID: 12519779, 17891149, 17478680
Leads on, in another pathway, to: HTR1A binds 5HT (in Serotonin receptors); HTR1 and 5A receptors can bind serotonin (in Serotonin receptors)

Participating genes (18): Cplx1, Ppfia1, Ppfia2, Ppfia3, Ppfia4, Rab3a, Rims1, Slc18a2, Snap25, Stx1a, Stxbp1, Syn1, Syn2, Syn3, Syt1, Tspoap1, Unc13b, Vamp2